Organism: Rattus norvegicus (translated from human by orthology)

Regulation collected from pathway and interaction resources:
- A0A0G2K8Y1 acts on [this gene product] [PhosphoPoint, SPIKE; PMID 14743216, 17145710]
- A6IIB5 acts on [this gene product] [PhosphoPoint, SPIKE; PMID 14743216, 17145710]
- Chuk acts on [this gene product] [PhosphoPoint, SPIKE; PMID 14743216, 17145710]
- Map3k1 acts on [this gene product] [PhosphoPoint, SPIKE; PMID 14743216, 17145710]
- Ripk3 acts on [this gene product] [PhosphoPoint, SPIKE; PMID 14743216, 17145710]
- Foxp3 regulates transcription of [this gene product] [HTRIdb; PMID 20554955]

Target: Myo1d
Identifier: A0A8I6GJN3